Vesicle trafficking > ER export trafficking > Coat protein II (COPII) coatomer machinery > coat protein complex > Sec23/24 cargo adaptor subcomplex > component Sec23
Lactuca sativa, MapMan bin assignment (PLAZA 5.0)

Identifier: 22.1.1.1.3.1
Parent bin: Vesicle trafficking > ER export trafficking > Coat protein II (COPII) coatomer machinery > coat protein complex > Sec23/24 cargo adaptor subcomplex

Genes assigned to this bin (15):
- Lsat_1_v5_gn_1_116661
- Lsat_1_v5_gn_1_71720
- Lsat_1_v5_gn_2_49101
- Lsat_1_v5_gn_3_82280
- Lsat_1_v5_gn_4_164861
- Lsat_1_v5_gn_4_40300
- Lsat_1_v5_gn_4_96180
- Lsat_1_v5_gn_5_130920
- Lsat_1_v5_gn_5_67200
- Lsat_1_v5_gn_6_58860
- Lsat_1_v5_gn_7_10701
- Lsat_1_v5_gn_7_58720
- Lsat_1_v5_gn_8_109660
- Lsat_1_v5_gn_9_124480
- Lsat_1_v5_gn_9_50841
